Threonine biosynthesis in Ilyobacter polytropus DSM 2926

Genome GCF_000165505.1 (Fusobacteriota); 2 of 3 orthologous groups present.

- SrkA, Homoserine kinase (COG2334; EC 2.7.1.39): ILYOP_RS03430 (WP_013387125.1, 309 aa)
  L-homoserine + ATP = O-phospho-L-homoserine + ADP + H(+)
- ThrC, Threonine synthase (COG0498; EC 4.2.3.1): ILYOP_RS03435 (WP_013387126.1, 489 aa)
  O-phospho-L-homoserine + H2O = L-threonine + phosphate
Not found in this genome: ThrB (COG0083)
